One subsystem of Hypericibacter-adhaerens (paromita98/RECONSTRUCTION-OF-GENOME-SCALE-METABOLIC-MODEL), a genome-scale metabolic model of Hypericibacter adhaerens: 18 reactions and 2 genes.

1. Adenosine:phosphate alpha-D-ribosyltransferase, EC 2.4.2.1
   Phosphate + Adenosine <-> Adenine + Ribose 1-phosphate  (cytosol)

2. AMP:diphosphate phospho-D-ribosyltransferase, EC 2.4.2.7
   Adenine + PRPP -> PPi + H+ + AMP  (cytosol)
   Genes: NZ_CP042582_1_1459428_1458922

3. Deoxyadenosine:orthophosphate ribosyltransferase, EC 2.4.2.1
   Phosphate + Deoxyadenosine <-> Adenine + deoxyribose-1-phosphate  (cytosol)

4. Deoxyguanosine:orthophosphate ribosyltransferase, EC 2.4.2.1
   Phosphate + Deoxyguanosine <-> Guanine + deoxyribose-1-phosphate  (cytosol)

5. GMP:diphosphate 5-phospho-alpha-D-ribosyltransferase, EC 2.4.2.7
   PRPP + Guanine -> PPi + H+ + GMP  (cytosol)
   Genes: NZ_CP042582_1_1459428_1458922 or NZ_CP042582_1_596124_595678

6. guanosine:phosphate alpha-D-ribosyltransferase, EC 2.4.2.1
   Phosphate + Guanosine <-> Ribose 1-phosphate + Guanine  (cytosol)

7. inosine:phosphate alpha-D-ribosyltransferase, EC 2.4.2.1
   Phosphate + Inosine <-> Ribose 1-phosphate + HYXN  (cytosol)

8. IMP:diphosphate phospho-D-ribosyltransferase, EC 2.4.2.8
   PRPP + HYXN -> PPi + H+ + IMP  (cytosol)

9. Deoxyinosine:orthophosphate ribosyltransferase, EC 2.4.2.1
   Phosphate + Deoxyinosine <-> HYXN + deoxyribose-1-phosphate  (cytosol)

10. deoxyuridine:orthophosphate 2-deoxy-D-ribosyltransferase, EC 2.4.2.1
   Phosphate + Deoxyuridine <-> Uracil + deoxyribose-1-phosphate  (cytosol)

11. purine-nucleoside:phosphate ribosyltransferase, EC 2.4.2.1
   Phosphate + Nebularine <-> Ribose 1-phosphate + Purine  (cytosol)

12. N-Ribosylnicotinamide:orthophosphate ribosyltransferase, EC 2.4.2.1
   Phosphate + N-Ribosylnicotinamide -> H+ + Nicotinamide + Ribose 1-phosphate  (cytosol)

13. Nicotinate D-ribonucleoside:orthophosphate ribosyltransferase, EC 2.4.2.1
   Phosphate + Nicotinate D-ribonucleoside -> H+ + Ribose 1-phosphate + Niacin  (cytosol)

14. Xanthosine:orthophosphate ribosyltransferase, EC 2.4.2.1
   Phosphate + Xanthosine -> Ribose 1-phosphate + XAN  (cytosol)

15. XMP:pyrophosphate phosphoribosyltransferase, EC 2.4.2.22
   PRPP + XAN -> PPi + H+ + XMP  (cytosol)
   Genes: NZ_CP042582_1_596124_595678

16. 6-thioinosine 5'-monophosphate:diphosphate phospho-D-ribosyltransferase, EC 2.4.2.8
   PRPP + Mercaptopurine <-> PPi + 6-Thioinosine 5'-monophosphate  (cytosol)

17. 6-methylthiopurine 5'-monophosphate ribonucleotide:diphosphate phospho-D-ribosyltransferase, EC 2.4.2.8
   PRPP + 6-Methylmercaptopurine -> PPi + 6-Methylthioinosine-5'-monophosphate  (cytosol)

18. 6-thioguanosine monophosphate:diphosphate phospho-D-ribosyltransferase, EC 2.4.2.8
   PRPP + Thioguanine <-> PPi + 6-Thioguanosine monophosphate  (cytosol)

Genes: NZ_CP042582_1_1459428_1458922, NZ_CP042582_1_596124_595678

Subsystem: guanine and guanosine salvage